MapMan bin: "micro RNA, natural antisense etc;RNA
Species: Chlamydomonas reinhardtii
Database: MapMan bin assignment (MapMan 3, JGI v5.5)
Child terms with annotated genes: "micro RNA, natural antisense etc;RNA > processing (2)

"micro RNA, natural antisense etc;RNA > processing (2):
- CHLRE_02g141000v5 (uncharacterized protein)
- CHLRE_16g684715v5 (uncharacterized protein)
